Organism: Anhinga rufa. Proteins placed by automatic annotation (unreviewed entries).

Sub-pathway: CTP from UDP
Step 2 of 2: CTP synthase (glutamine hydrolyzing) (EC 6.3.4.2). Genes: Ctps1 (ANHRUF_R00576, A0A7L3GH67)
  UTP + L-glutamine + ATP + H2O = CTP + L-glutamate + ADP + phosphate + 2 H(+) [RHEA:26426]

Pathway: CTP biosynthesis via de novo pathway (pyrimidine metabolism) in Anhinga rufa.
